Steroid biosynthesis in Platysternon megacephalum

Class: Lipid metabolism. Proteins placed by automatic annotation (unreviewed entries).

Other members. Genes: DR999_PMT10174 (A0A4D9EGT6)
